# One carbon pool by folate - Alteromonas algae
KEGG pathway aale00670
Organism: Alteromonas algae (Prokaryotes > Bacteria > other Gammaproteobacteria > Alteromonas)
Genes are placed on KEGG's reference pathway by orthology. The organism may not use every step.
Only part of this genome's gene assignments is listed here.
Class: Metabolism > Metabolism of cofactors and vitamins

## Betaine biosynthesis, choline => betaine (module M00555, complete in this genome)
1) Choline => Betaine aldehyde. Choline + Acceptor <=> Betaine aldehyde + Reduced acceptor (R01025, EC 1.1.99.1). Catalysed by choline dehydrogenase: betA (ACOJRU_17440).
2) Betaine aldehyde => Betaine. Betaine aldehyde + NAD+ + H2O <=> Betaine + NADH + 2 H+ (R02565, EC 1.2.1.8). Catalysed by betaine-aldehyde dehydrogenase: betB (ACOJRU_17435). Alternatively: Betaine aldehyde + NADP+ + H2O <=> Betaine + NADPH + 2 H+ (R02566, EC 1.2.1.8). Catalysed by betaine-aldehyde dehydrogenase: betB.

## C1-unit interconversion, prokaryotes (module M00140, partly present)
1) Tetrahydrofolate <=> 5,10-Methylenetetrahydrofolate. 5,10-Methylenetetrahydrofolate + Glycine + H2O <=> Tetrahydrofolate + L-Serine (R00945, EC 2.1.2.1). Catalysed by glycine hydroxymethyltransferase: glyA (ACOJRU_11680).
2) 5,10-Methylenetetrahydrofolate <=> 5,10-Methenyltetrahydrofolate. 5,10-Methylenetetrahydrofolate + NADP+ <=> 5,10-Methenyltetrahydrofolate + NADPH (R01220, EC 1.5.1.5). Catalysed by methylenetetrahydrofolate dehydrogenase (NADP+) / methenyltetrahydrofolate cyclohydrolase: folD (ACOJRU_12005).
3) 5,10-Methenyltetrahydrofolate <=> 10-Formyltetrahydrofolate. 5,10-Methenyltetrahydrofolate + H2O <=> 10-Formyltetrahydrofolate + H+ (R01655, EC 3.5.4.9). Catalysed by methylenetetrahydrofolate dehydrogenase (NADP+) / methenyltetrahydrofolate cyclohydrolase: folD.
4) 10-Formyltetrahydrofolate <=> Tetrahydrofolate. Reaction R00943.

## Further reactions
  L-Methionine => S-Adenosyl-L-methionine. Orthophosphate + Diphosphate + S-Adenosyl-L-methionine <=> ATP + L-Methionine + H2O (R00177, EC 2.5.1.6). Catalysed by S-adenosylmethionine synthetase: metK (ACOJRU_03570).
  5-Methyltetrahydrofolate <=> Tetrahydrofolate. 5-Methyltetrahydrofolate + L-Homocysteine <=> Tetrahydrofolate + L-Methionine (R00946, EC 2.1.1.13). Catalysed by 5-methyltetrahydrofolate--homocysteine methyltransferase: metH (ACOJRU_04880).
  Tetrahydrofolate <=> 5,10-Methylenetetrahydrofolate. [Protein]-S8-aminomethyldihydrolipoyllysine + Tetrahydrofolate <=> Dihydrolipoylprotein + 5,10-Methylenetetrahydrofolate + Ammonia (R04125, EC 2.1.2.10). Catalysed by glycine cleavage system T protein (aminomethyltransferase): gcvT (ACOJRU_13010).
  Dihydrofolate <=> Tetrahydrofolate. Tetrahydrofolate + NAD+ <=> Dihydrofolate + NADH + H+ (R00936, EC 1.5.1.3). Catalysed by dihydrofolate reductase: folA (ACOJRU_02635); dihydromonapterin reductase / dihydrofolate reductase: folM (ACOJRU_16025).
  Dihydrofolate <=> Tetrahydrofolate. Tetrahydrofolate + NADP+ <=> Dihydrofolate + NADPH + H+ (R00939, EC 1.5.1.3). Catalysed by dihydrofolate reductase: folA; dihydromonapterin reductase / dihydrofolate reductase: folM.
  5,10-Methylenetetrahydrofolate => 5-Methyltetrahydrofolate. 5-Methyltetrahydrofolate + NAD+ <=> 5,10-Methylenetetrahydrofolate + NADH + H+ (R07168, EC 1.5.1.54). Catalysed by methylenetetrahydrofolate reductase (NADH): metF (ACOJRU_15665).
  5,10-Methenyltetrahydrofolate => Folinic acid. Folinic acid <=> 5,10-Methenyltetrahydrofolate + H2O (R02300, EC 2.1.2.10). Catalysed by glycine cleavage system T protein (aminomethyltransferase): gcvT.
  5,10-Methenyltetrahydrofolate => Tetrahydrofolate. 5'-Phosphoribosylglycinamide + 5,10-Methenyltetrahydrofolate + H2O <=> 5'-Phosphoribosyl-N-formylglycinamide + Tetrahydrofolate (R04326, EC 2.1.2.2). Catalysed by phosphoribosylglycinamide formyltransferase 1: purN (ACOJRU_08325).
  10-Formyltetrahydrofolate => Tetrahydrofolate. 10-Formyltetrahydrofolate + H2O <=> Formate + Tetrahydrofolate (R00944, EC 3.5.1.10). Catalysed by formyltetrahydrofolate deformylase: purU (ACOJRU_01725).
  10-Formyltetrahydrofolate <=> Tetrahydrofolate. 10-Formyltetrahydrofolate + 5'-Phosphoribosylglycinamide <=> Tetrahydrofolate + 5'-Phosphoribosyl-N-formylglycinamide (R04325, EC 2.1.2.2). Catalysed by phosphoribosylglycinamide formyltransferase 1: purN.
  10-Formyltetrahydrofolate <=> Tetrahydrofolate. 10-Formyltetrahydrofolate + 1-(5'-Phosphoribosyl)-5-amino-4-imidazolecarboxamide <=> Tetrahydrofolate + 1-(5'-Phosphoribosyl)-5-formamido-4-imidazolecarboxamide (R04560, EC 2.1.2.3). Catalysed by phosphoribosylaminoimidazolecarboxamide formyltransferase / IMP cyclohydrolase: purH (ACOJRU_16785).
  Folate => Tetrahydrofolate. Tetrahydrofolate + 2 NAD+ <=> Folate + 2 NADH + 2 H+ (R00937, EC 1.5.1.3). Catalysed by dihydrofolate reductase: folA.
  Folate => Tetrahydrofolate. Tetrahydrofolate + 2 NADP+ <=> Folate + 2 NADPH + 2 H+ (R00940, EC 1.5.1.3). Catalysed by dihydrofolate reductase: folA.
  Folate <=> Dihydrofolate. Dihydrofolate + NAD+ <=> Folate + NADH + H+ (R02235, EC 1.5.1.3). Catalysed by dihydrofolate reductase: folA.
  Folate <=> Dihydrofolate. Dihydrofolate + NADP+ <=> Folate + NADPH + H+ (R02236, EC 1.5.1.3). Catalysed by dihydrofolate reductase: folA.

## Other genes on the map
  lpdA (ACOJRU_13125): dihydrolipoyl dehydrogenase [K00382; EC 1.8.1.4]
  gcvH (ACOJRU_13005): glycine cleavage system H protein [K02437]

## Modules complete in this genome
  Betaine biosynthesis, choline => betaine (M00555)
